A KEGG organism pathway
Organism: Janthinobacterium aestuarii (Prokaryotes > Bacteria > Betaproteobacteria > Janthinobacterium)
Derived from the reference map by orthology, which does not show that the pathway is active here.
Only part of this genome's gene assignments is listed here.

## Reaction sequence 1 (genes listed for only part of it)
(1) UDP-N-acetyl-alpha-D-glucosamine => UDP-3-O-(3-hydroxytetradecanoyl)-N-acetylglucosamine. (3R)-3-Hydroxytetradecanoyl-[acyl-carrier protein] + UDP-N-acetyl-alpha-D-glucosamine <=> Acyl-carrier protein + UDP-3-O-(3-hydroxytetradecanoyl)-N-acetylglucosamine (R04567, EC 2.3.1.129). Catalysed by UDP-N-acetylglucosamine acyltransferase: lpxA (OPV09_13325).
(2) UDP-3-O-(3-hydroxytetradecanoyl)-N-acetylglucosamine => UDP-3-O-(3-hydroxytetradecanoyl)-D-glucosamine. UDP-3-O-(3-hydroxytetradecanoyl)-N-acetylglucosamine + H2O <=> UDP-3-O-(3-hydroxytetradecanoyl)-D-glucosamine + Acetate (R04587, EC 3.5.1.108). Catalysed by UDP-3-O-[3-hydroxymyristoyl] N-acetylglucosamine deacetylase: lpxC (OPV09_06040).
(3) UDP-3-O-(3-hydroxytetradecanoyl)-D-glucosamine => UDP-2,3-bis(3-hydroxytetradecanoyl)glucosamine. UDP-3-O-(3-hydroxytetradecanoyl)-D-glucosamine + (3R)-3-Hydroxytetradecanoyl-[acyl-carrier protein] <=> UDP-2,3-bis(3-hydroxytetradecanoyl)glucosamine + Acyl-carrier protein (R04550, EC 2.3.1.191). Catalysed by UDP-3-O-[3-hydroxymyristoyl] glucosamine N-acyltransferase: lpxD (OPV09_13315).
(4) UDP-2,3-bis(3-hydroxytetradecanoyl)glucosamine => Lipid X. Reaction R04549.
(5) UDP-2,3-bis(3-hydroxytetradecanoyl)glucosamine + Lipid X => Lipid A disaccharide. UDP-2,3-bis(3-hydroxytetradecanoyl)glucosamine + Lipid X <=> UDP + Lipid A disaccharide (R04606, EC 2.4.1.182). Catalysed by lipid-A-disaccharide synthase: lpxB (OPV09_13330).
(6) Lipid A disaccharide => 2,3,2'3'-Tetrakis(3-hydroxytetradecanoyl)-D-glucosaminyl-1,6-beta-D-glucosamine 1,4'-bisphosphate. ATP + Lipid A disaccharide <=> ADP + 2,3,2'3'-Tetrakis(3-hydroxytetradecanoyl)-D-glucosaminyl-1,6-beta-D-glucosamine 1,4'-bisphosphate (R04657, EC 2.7.1.130). Catalysed by tetraacyldisaccharide 4'-kinase: lpxK (OPV09_08305).
(7) 2,3,2'3'-Tetrakis(3-hydroxytetradecanoyl)-D-glucosaminyl-1,6-beta-D-glucosamine 1,4'-bisphosphate => 3-Deoxy-D-manno-octulosonyl-lipid IV(A). 2,3,2'3'-Tetrakis(3-hydroxytetradecanoyl)-D-glucosaminyl-1,6-beta-D-glucosamine 1,4'-bisphosphate + CMP-3-deoxy-D-manno-octulosonate <=> 3-Deoxy-D-manno-octulosonyl-lipid IV(A) + CMP (R04658, EC 2.4.99.12). Catalysed by 3-deoxy-D-manno-octulosonic-acid transferase: waaA (OPV09_25580).
(8) 3-Deoxy-D-manno-octulosonyl-lipid IV(A) => KDO2-lipid IVA. 3-Deoxy-D-manno-octulosonyl-lipid IV(A) + CMP-3-deoxy-D-manno-octulosonate <=> KDO2-lipid IVA + CMP (R05074, EC 2.4.99.13). Catalysed by 3-deoxy-D-manno-octulosonic-acid transferase: waaA.
(9) KDO2-lipid IVA => Lauroyl-KDO2-lipid IV(A). Reaction R05146.
(10) Lauroyl-KDO2-lipid IV(A) => KDO2-lipid A. Reaction R05075.

## Further reactions
Lipid IVB => Deacyl-lipid IVB. Lipid IVB + H2O <=> Deacyl-lipid IVB + (R)-3-Hydroxymyristic acid (R12198, EC 3.1.1.-). Catalysed by lipid A 3-O-deacylase: OPV09_28185.
2,3,2'3'-Tetrakis(3-hydroxytetradecanoyl)-D-glucosaminyl-1,6-beta-D-glucosamine 1,4'-bisphosphate => Deacyl-lipid IVA. 2,3,2'3'-Tetrakis(3-hydroxytetradecanoyl)-D-glucosaminyl-1,6-beta-D-glucosamine 1,4'-bisphosphate + H2O <=> Deacyl-lipid IVA + (R)-3-Hydroxymyristic acid (R12199, EC 3.1.1.-). Catalysed by lipid A 3-O-deacylase: OPV09_28185.
KDO2-lipid A => (S)-2-Hydroxymyristate-modified lipid A. KDO2-lipid A + 2-Oxoglutarate + Oxygen <=> (S)-2-Hydroxymyristate-modified lipid A + Succinate + CO2 (R12210, EC 1.14.11.-). Catalysed by beta-hydroxylase: lpxO (OPV09_14975).
3-Deoxy-D-manno-octulosonyl-lipid IV(A) + CMP-3-deoxy-D-manno-octulosonate <=> Di[3-deoxy-D-manno-octulosonyl]-lipid IV(A) + CMP (R06285, EC 2.4.99.13). Catalysed by 3-deoxy-D-manno-octulosonic-acid transferase: waaA.

Name of this pathway: Lipopolysaccharide biosynthesis - Janthinobacterium aestuarii
KEGG pathway jae00540
Class: Metabolism > Glycan biosynthesis and metabolism

Lipopolysaccharide (LPS) is the major component of the outer membrane of Gram-negative bacteria consisting of three domains: a hydrophobic anchor called lipid A, a non-repeating core oligosaccharide (OS) and a repetitive glycan polymer called O-antigen or O-polysaccharide (O-PS). The enzymes for the biosynthesis of lipid A are well conserved among Gram-negative bacterial species. The core OS connecting lipid A with O-antigen is divided into inner and outer parts. Five core types, K-12 and R1-R4, are identified in Escherichia coli, with the common inner part composed of Kdo (ketodeoxyoctulosonic acid) and Hep (heptose) residues and the outer part made of various sugar residues. O-antigen is the most variable part used for serotyping of pathogenic Escherichia coli, where about 170 types are known. All three domains are involved in toxicity, pathogenicity, antimicrobial resistance and other activities.
